Organism: Solanum tuberosum
Source: MapMan bin assignment (Mercator4 v7, UniTato)

Genes assigned to this bin (7):
Soltu.DM.04G027080, Soltu.DM.08G012280, Soltu.DM.09G004040, Soltu.DM.10G024830, Soltu.DM.11G000160, Soltu.DM.11G008900, Soltu.DM.12G007690

MapMan bin: RNA biosynthesis > DNA-binding transcriptional regulation > helix-turn-helix DNA-binding domain > TRIHELIX family > transcription factor *(GT2)
Identifier: 14.5.3.7.4
Parent bin: RNA biosynthesis > DNA-binding transcriptional regulation > helix-turn-helix DNA-binding domain > TRIHELIX family
